Organism: Floccifex porci. Proteins placed by automatic annotation (unreviewed entries).

Sub-pathway: CTP from cytidine
Step 1 of 3: uridine/cytidine kinase (EC 2.7.1.48). Genes: FYJ50_06775 (A0A7X2N3K8)
  uridine + ATP = UMP + ADP + H(+) [RHEA:16825]
  cytidine + ATP = CMP + ADP + H(+) [RHEA:24674]

Pathway: CTP biosynthesis via salvage pathway (pyrimidine metabolism) in Floccifex porci.
